Histidine metabolism in Zooshikella ganghwensis DSM 15267
Subsystem of EMBL GEMs Zooshikella ganghwensis DSM 15267, a genome-scale metabolic model of Zooshikella ganghwensis DSM 15267. It holds 14 reactions and 19 genes.
The model file names no subsystems; reactions are grouped by the subsystem or pathway that their identifiers have in BiGG, VMH, KEGG or MetaCyc, so a group may be only a fragment of its pathway.

1. Phosphoribosylpyrophosphate synthetase (PRPPS), EC 2.7.6.1
   ATP + Alpha-D-Ribose 5-phosphate ⇌ AMP + H+ + 5-Phospho-alpha-D-ribose 1-diphosphate  (cytosol)
   Genes: WP_027708083.1 or WP_027708192.1

2. ATP phosphoribosyltransferase (ATPPRT), EC 2.4.2.17
   ATP + 5-Phospho-alpha-D-ribose 1-diphosphate → Diphosphate + 1-(5-Phosphoribosyl)-ATP  (cytosol)
   Genes: WP_027707889.1

3. Phosphoribosyl-ATP pyrophosphatase (PRATPP), EC 3.6.1.31
   H2O + 1-(5-Phosphoribosyl)-ATP → H+ + Diphosphate + 1-(5-Phosphoribosyl)-AMP  (cytosol)
   Genes: WP_027707040.1

4. Phosphoribosyl-AMP cyclohydrolase (PRAMPC), EC 3.5.4.19
   H2O + 1-(5-Phosphoribosyl)-AMP → 1-(5-Phosphoribosyl)-5-[(5-phosphoribosylamino)methylideneamino]imidazole-4-carboxamide  (cytosol)
   Genes: WP_027707041.1

5. 1-(5-phosphoribosyl)-5-[(5-phosphoribosylamino)methylideneamino)imidazole-4-carboxamide isomerase (PRMICI), EC 5.3.1.16
   1-(5-Phosphoribosyl)-5-[(5-phosphoribosylamino)methylideneamino]imidazole-4-carboxamide ⇌ 5-[(5-phospho-1-deoxyribulos-1-ylamino)methylideneamino]-1-(5-phosphoribosyl)imidazole-4-carboxamide  (cytosol)
   Genes: WP_027707009.1

6. Imidazole-glycerol-3-phosphate synthase (IG3PS), EC 4.1.3.-
   L-Glutamine + 5-[(5-phospho-1-deoxyribulos-1-ylamino)methylideneamino]-1-(5-phosphoribosyl)imidazole-4-carboxamide → 5-Amino-1-(5-Phospho-D-ribosyl)imidazole-4-carboxamide + D-erythro-1-(Imidazol-4-yl)glycerol 3-phosphate + L-Glutamate + H+  (cytosol)
   Genes: WP_027708818.1 or (WP_027707008.1 and WP_027707010.1) or (WP_027708817.1 and WP_027708818.1)

7. Imidazoleglycerol-phosphate dehydratase (IGPDH), EC 4.2.1.19
   D-erythro-1-(Imidazol-4-yl)glycerol 3-phosphate → H2O + 3-(Imidazol-4-yl)-2-oxopropyl phosphate  (cytosol)
   Genes: WP_027707007.1

8. Histidinol-phosphate transaminase (HSTPT), EC 2.6.1.9
   L-Glutamate + 3-(Imidazol-4-yl)-2-oxopropyl phosphate → 2-Oxoglutarate + L-Histidinol phosphate  (cytosol)
   Genes: WP_038290811.1

9. Histidinol-phosphatase (HISTP), EC 3.1.3.15
   H2O + L-Histidinol phosphate → L-Histidinol + Phosphate  (cytosol)
   Genes: WP_027708864.1

10. Histidinol dehydrogenase (HISTD), EC 1.1.1.23
   H2O + L-Histidinol + 2 NAD+ → 3 H+ + L-Histidine + 2 NADH  (cytosol)
   Genes: WP_027707890.1

11. Histidase r (HISDr), EC 4.3.1.3
   L-Histidine → Ammonium + Urocanate  (cytosol)
   Genes: WP_027708834.1 or WP_027709087.1

12. Urocanase (URCN), EC 4.2.1.49
   H2O + Urocanate → 4-Imidazolone-5-propanoate  (cytosol)
   Genes: WP_027709088.1

13. Imidazolonepropionase (IZPN), EC 3.5.2.7
   H2O + 4-Imidazolone-5-propanoate → H+ + N-Formimidoyl-L-glutamate  (cytosol)
   Genes: WP_027709090.1

14. Formimidoylglutamase (FGLU), EC 3.5.3.8
   H+ + H2O + N-Formimidoyl-L-glutamate → L-Glutamate + Formamide  (cytosol)
   Genes: WP_051311582.1

Genes: WP_027707889.1, WP_051311582.1, WP_027708834.1, WP_027709087.1, WP_027707890.1, WP_027708864.1, WP_038290811.1, WP_027708818.1, WP_027707008.1, WP_027707010.1, WP_027708817.1, WP_027707007.1, WP_027709090.1, WP_027707041.1, WP_027707040.1, WP_027707009.1, WP_027708083.1, WP_027708192.1, WP_027709088.1